MapMan bin: Phytohormone action > signalling peptides > CRP (cysteine-rich-peptide) category > EPF/EPFL-peptide activity > EPF-peptide receptor (TMM)
Species: Pisum sativum
Database: MapMan bin assignment (PLAZA 5.0)
Identifier: 11.10.2.3.3
Parent bin: Phytohormone action > signalling peptides > CRP (cysteine-rich-peptide) category > EPF/EPFL-peptide activity

Genes assigned to this bin (1):
- Psat5g302680
